Carbohydrate-active enzymes of one genome, by CAZy family (locus or protein name [GenBank protein]).
Glycoside Hydrolases (GH) in 41 proteins; GlycosylTransferases (GT) in 98 proteins; Polysaccharide Lyases (PL) in 1 proteins; Carbohydrate Esterases (CE) in 11 proteins; Carbohydrate-Binding Modules (CBM) in 16 proteins

GH1 (1): C1280_20320 [AWM39097.1]
GH2 (3): C1280_20305 [AWM39095.1]; C1280_09865 [AWM37302.1]; GobsT_47490 (CbgA) [QEG29950.1]
GH10 (1): C1280_14420 [AWM38069.1]
GH13 (2): C1280_19025 (TreY) [AWM38868.1]; C1280_14010 [AWM37995.1]
GH15 (2): C1280_18435 [AWM38770.1]; C1280_04850 [AWM42131.1]
GH16 (1): C1280_19910 [AWM39019.1]
GH24 (2): C1280_08245 [AWM37010.1]; GobsT_50930 (RrrD) [QEG30289.1]
GH33 (3): C1280_29950 [AWM40795.1]; neuraminidase [AWM38855.1]; C1280_22045 [AWM39401.1]
GH37 (1): C1280_06780 [AWM42162.1]
GH77 (1): C1280_15620 (MalQ) [AWM38274.1]
GH133 (1): C1280_22275 [AWM39445.1]
GH140 (2): C1280_34385 [AWM42505.1]; GobsT_73440 [QEG32489.1]
GH165 (1): GobsT_39100 (fragment) [QEG29121.1]
GH171 (1): C1280_23665 [AWM39700.1]
GH177 (4): C1280_10060 [AWM42198.1]; C1280_06350 [AWM36678.1]; GobsT_47090 (Iolg_4) [QEG29910.1]; GobsT_54870 (IdhA) [QEG30681.1]
GHnc (3): C1280_18390 [AWM38761.1]; GobsT_59360 [QEG31115.1]; GobsT_09220 [QEG26183.1]
GT1 (1): C1280_22915 [AWM39564.1]
GT2 (28): C1280_33355 [AWM42493.1]; C1280_21680 [AWM42337.1]; C1280_31655 [AWM42480.1]; C1280_36920 [AWM42550.1]; C1280_05565 [AWM36543.1]; C1280_36520 [AWM41959.1]; C1280_10480 [AWM37395.1]; C1280_25745 [AWM40072.1]; C1280_20065 [AWM39049.1]; C1280_21565 [AWM39321.1]; C1280_03645 [AWM36192.1]; C1280_19185 [AWM38899.1]; C1280_06730 [AWM36744.1]; C1280_25815 [AWM40083.1]; C1280_24550 [AWM39866.1]; C1280_14615 [AWM38103.1]; C1280_25795 [AWM40079.1]; C1280_05585 [AWM36547.1]; C1280_31025 [AWM40980.1]; C1280_23130 [AWM39603.1]; C1280_20105 [AWM39057.1]; C1280_12735 [AWM37776.1]; C1280_33935 [AWM41512.1]; C1280_30130 [AWM40829.1]; C1280_25800 [AWM40080.1]; C1280_36915 [AWM42028.1]; C1280_10485 [AWM37396.1]; C1280_05550 [AWM36540.1]
GT2+GT4 (1): C1280_08790 [AWM37111.1]
GT4 (39): C1280_28255 [AWM42421.1]; C1280_34535 [AWM41618.1]; C1280_23120 [AWM39601.1]; C1280_23145 [AWM39606.1]; C1280_23105 [AWM39598.1]; C1280_26380 [AWM40181.1]; C1280_25735 [AWM40070.1]; C1280_25760 [AWM40074.1]; C1280_23095 [AWM39596.1]; C1280_11280 [AWM37537.1]; C1280_23100 [AWM39597.1]; C1280_09180 [AWM37179.1]; C1280_02990 [AWM36076.1]; C1280_23135 [AWM39604.1]; C1280_18975 [AWM38858.1]; C1280_23175 [AWM39611.1]; C1280_21275 [AWM39267.1]; C1280_25785 [AWM40078.1]; C1280_23115 [AWM39600.1]; C1280_23165 [AWM39609.1]; C1280_26375 [AWM40180.1]; C1280_02980 [AWM36074.1]; C1280_25755 [AWM40073.1]; C1280_23110 [AWM39599.1]; C1280_06405 [AWM36687.1]; C1280_02370 [AWM35967.1]; C1280_25765 [AWM40075.1]; C1280_32605 (fragment) [AWM41269.1]; C1280_03680 [AWM36199.1]; C1280_25770 [AWM40076.1]; C1280_36905 [AWM42026.1]; C1280_07460 [AWM36872.1]; C1280_28265 [AWM40497.1]; C1280_23125 [AWM39602.1]; C1280_21255 [AWM39263.1]; C1280_12515 [AWM37733.1]; C1280_20310 (fragment) [AWM39096.1]; C1280_02975 [AWM36073.1]; GobsT_29150 (Kane_1) [QEG28141.1]
GT4+GT2 (1): C1280_20360 [AWM39103.1]
GT4+GT4 (1): C1280_15435 [AWM38242.1]
GT5 (1): C1280_15820 [AWM38309.1]
GT9 (2): C1280_31000 [AWM40975.1]; C1280_11295 (WaaF) [AWM37540.1]
GT19 (1): C1280_09285 (LpxB) [AWM37196.1]
GT20 (2): C1280_17735 [AWM38645.1]; C1280_00490 [AWM35646.1]
GT30 (1): C1280_35765 [AWM42532.1]
GT32 (1): C1280_25805 [AWM40081.1]
GT35 (1): C1280_16105 [AWM38362.1]
GT41 (2): C1280_24770 [AWM39900.1]; C1280_20370 [AWM39105.1]
GT83 (2): C1280_36055 [AWM41878.1]; C1280_16770 [AWM38476.1]
GT84+GH189+GH94 (2): C1280_09780 [AWM37287.1]; GobsT_47650 (ChbP) [QEG29966.1]
GT121 (2): C1280_28250 [AWM40495.1]; GobsT_10000 [QEG26261.1]
GTnc (8): C1280_25790 [AWM42391.1]; C1280_25780 [AWM42390.1]; C1280_23310 [AWM39636.1]; C1280_05575 [AWM36545.1]; GobsT_53320 [QEG30527.1]; GobsT_56440 [QEG30831.1]; C1280_32800 [AWM41307.1]; GobsT_00680 [QEG25343.1]
PL9 (1): C1280_34085 [AWM41538.1]
CE9 (2): C1280_23725 [AWM39710.1]; C1280_12810 [AWM42227.1]
CE11 (1): C1280_09895 [AWM42194.1]
CE14 (1): C1280_16650 [AWM38458.1]
CE15 (2): C1280_34930 [AWM41683.1]; GobsT_72320 [QEG32377.1]
CE19 (1): C1280_26610 [AWM42398.1]
CE20 (2): C1280_09855 [AWM37300.1]; GobsT_47510 [QEG29952.1]
CEnc (2): C1280_29155 [AWM40652.1]; GobsT_08210 (AxeA) [QEG26086.1]
CBM13 (1): C1280_00570 [AWM35660.1]
CBM38 (1): C1280_03690 [AWM42123.1]
CBM38+GH32 (1): C1280_29940 [AWM40793.1]
CBM47 (1): C1280_27800 [AWM40413.1]
CBM48+GH13 (5): C1280_18265 [AWM42297.1]; C1280_12765 (GlgX) [AWM37782.1]; C1280_06785 (GlgX) [AWM36752.1]; C1280_34475 (TreZ) [AWM41608.1]; C1280_19030 (TreZ) [AWM38869.1]
CBM51 (3): C1280_03820 [AWM36223.1]; C1280_17270 [AWM38557.1]; C1280_03345 [AWM36133.1]
CBM85+CBM85+CBM85+CBM85+GH10 (1): C1280_20270 [AWM39089.1]
CBMnc (2): C1280_14125 [AWM38017.1]; GobsT_39050 [QEG29116.1]
CBMnc+GH13 (1): C1280_05995 [AWM36620.1]

Name of this entry: Gemmata obscuriglobus DSM 5831.